Galactose metabolism in Gasterosteus aculeatus aculeatus

Class: Carbohydrate metabolism. Proteins placed by automatic annotation (unreviewed entries).

Member: aldose 1-epimerase (EC 5.1.3.3). Genes: ENSGACG00000002489.2 (G3ND56)
  alpha-D-glucose = beta-D-glucose [RHEA:10264]
  alpha-D-galactose = beta-D-galactose [RHEA:28675]
Member: UDP-glucose--hexose-1-phosphate uridylyltransferase (EC 2.7.7.12). Genes: ENSGACG00000017839.2 (G3Q147)
  alpha-D-galactose 1-phosphate + UDP-alpha-D-glucose = alpha-D-glucose 1-phosphate + UDP-alpha-D-galactose [RHEA:13989]
Member: UDP-glucose 4-epimerase (EC 5.1.3.2); UDP-N-acetylglucosamine 4-epimerase (EC 5.1.3.7). Genes: ENSGACG00000007019.2 (G3NVL3)
  UDP-alpha-D-glucose = UDP-alpha-D-galactose [RHEA:22168]
  UDP-N-acetyl-alpha-D-glucosamine = UDP-N-acetyl-alpha-D-galactosamine [RHEA:20517]
